DNA replication in Cohnella zeiphila

Class: Genetic information processing. Proteins placed by automatic annotation (unreviewed entries).

Member: ribonucleoside-diphosphate reductase (EC 1.17.4.1). Genes: nrdF (H7C18_05085, A0A7X0VTS6), nrdE (H7C18_05090, A0A7X0VUH2)
  a 2'-deoxyribonucleoside 5'-diphosphate + [thioredoxin]-disulfide + H2O = a ribonucleoside 5'-diphosphate + [thioredoxin]-dithiol [RHEA:23252]
